Organism: Planococcus donghaensis. Proteins placed by automatic annotation (unreviewed entries).

Member: thymidylate synthase (EC 2.1.1.45). Genes: thyA (BCM40_07110, A0A1C7EH45)
  dUMP + (6R)-5,10-methylene-5,6,7,8-tetrahydrofolate = 7,8-dihydrofolate + dTMP [RHEA:12104]

Pathway: dTTP biosynthesis (pyrimidine metabolism) in Planococcus donghaensis.
